Cell wall organisation > hemicellulose > xylan > modification and degradation > endo-beta-1,4-xylanase
Brassica napus, MapMan bin assignment (PLAZA 5.0)

Identifier: 21.2.2.2.4
Parent bin: Cell wall organisation > hemicellulose > xylan > modification and degradation

Genes assigned to this bin (6):
- A09p18310
- A09p30290
- A09p65210
- C08p49150
- C09p22800
- C09p38300
